Pathway: Monobactam biosynthesis - Desulforamulus ferrireducens
KEGG pathway dfg00261
Organism: Desulforamulus ferrireducens (Prokaryotes > Bacteria > Clostridia > Desulforamulus)
Projected from a reference pathway through KEGG orthologs, so not all of it need apply to this organism.
Class: Metabolism > Biosynthesis of other secondary metabolites

Reactions:
- L-Aspartate => 4-Phospho-L-aspartate. ATP + L-Aspartate <=> ADP + 4-Phospho-L-aspartate (R00480, EC 2.7.2.4). Catalysed by aspartate kinase: B0537_05595, B0537_09605.
- Sulfate => Adenylyl sulfate. ATP + Sulfate <=> Diphosphate + Adenylyl sulfate (R00529, EC 2.7.7.4). Catalysed by sulfate adenylyltransferase: B0537_03645.
- Pyruvate + L-Aspartate 4-semialdehyde => (2S,4S)-4-Hydroxy-2,3,4,5-tetrahydrodipicolinate. L-Aspartate 4-semialdehyde + Pyruvate <=> (2S,4S)-4-Hydroxy-2,3,4,5-tetrahydrodipicolinate + H2O (R10147, EC 4.3.3.7). Catalysed by 4-hydroxy-tetrahydrodipicolinate synthase: B0537_09600.
- (2S,4S)-4-Hydroxy-2,3,4,5-tetrahydrodipicolinate => 2,3,4,5-Tetrahydrodipicolinate. 2,3,4,5-Tetrahydrodipicolinate + NAD+ + H2O <=> (2S,4S)-4-Hydroxy-2,3,4,5-tetrahydrodipicolinate + NADH + H+ (R04198, EC 1.17.1.8). Catalysed by 4-hydroxy-tetrahydrodipicolinate reductase: B0537_09625.
- (2S,4S)-4-Hydroxy-2,3,4,5-tetrahydrodipicolinate => 2,3,4,5-Tetrahydrodipicolinate. 2,3,4,5-Tetrahydrodipicolinate + NADP+ + H2O <=> (2S,4S)-4-Hydroxy-2,3,4,5-tetrahydrodipicolinate + NADPH + H+ (R04199, EC 1.17.1.8). Catalysed by 4-hydroxy-tetrahydrodipicolinate reductase: B0537_09625.
- (S)-4-Hydroxymandelate => 4-Hydroxyphenylglyoxylate. (S)-4-Hydroxymandelate + Oxygen <=> 4-Hydroxyphenylglyoxylate + Hydrogen peroxide (R06633, EC 1.1.3.46). Catalysed by 4-hydroxymandelate oxidase: B0537_05970.

Other genes on the map:
- B0537_09610: aspartate-semialdehyde dehydrogenase [K00133; EC 1.2.1.11]
